Pathway: Hypertrophic cardiomyopathy - Macaca fascicularis (crab-eating macaque)
KEGG pathway mcf05410
Organism: Macaca fascicularis (crab-eating macaque) (Eukaryotes > Animals > Mammals > Primates)
Projected from a reference pathway through KEGG orthologs, so not all of it need apply to this organism.
Class: Human Diseases > Cardiovascular disease

Hypertrophic cardiomyopathy (HCM) is a primary myocardial disorder with an autosomal dominant pattern of inheritance that is characterized by hypertrophy of the left ventricles with histological features of myocyte hypertrophy, myfibrillar disarray, and interstitial fibrosis. HCM is one of the most common inherited cardiac disorders, with a prevalence in young adults of 1 in 500. Hundreds of mutations in the genes that encode protein constituents of the sarcomere have been identified in HCM. These mutations increase the Ca2+ sensitivity of cardiac myofilaments. Increased myofilament Ca2+ sensitivity is expected to increase the ATP utilization by actomyosin at submaximal Ca2+ concentrations, which might cause an imbalance in energy supply and demand in the heart under severe stress. The inefficient use of ATP suggests that an inability to maintain normal ATP levels could be the central abnormality. This theory might be supported by the discovery of the role of a mutant PRKAG2 gene in HCM, which in active form acts as a central sensing mechanism protecting cells from depletion of ATP supplies. The increase in the myfilament Ca2+ sensitivity well account for the diastolic dysfunction of model animals as well as human patients of HCM. It has been widely proposed that left ventricular hypertrophy is not a primary manifestation but develops as compensatory response to sarcomere dysfunction.

[Interactions and regulation (reference wiring, genes placed by orthology)]
  LAMA2/LAMA1 binds DAG1.
  DAG1 binds DAG1.
  DAG1 binds DMD.
  DMD binds ACTG1 group (ACTG1, ACTB, 102118153 [ACTB_G1], 102120642 [ACTB_G1], 102145994 [ACTB_G1]).
  ITGB1 group (ITGB1, ITGB3, ITGB4, ITGB5, ITGB6, ITGB7, ITGB8) binds ACTG1 group.
  SSPN binds the complex of SGCD + SGCG/SGCZ + SGCB + SGCA/SGCE.
  DTNA binds the complex of SNTA1/SNTB2/SNTB1 + NOS1 + DMD.
  CAV3 binds NOS1.
  TNNC1 binds TNNI3 and TNNT2.
  TNNT2 binds TNNI3 and TPM1 group (TPM1, TPM2, TPM3, TPM4, 102143897 [TPM3], 102146399 [TPM3], 102119621 [TPM4], 102140314 [TPM4]).
  TNNI3 binds ACTC1.
  ACTC1 binds TPM1 group and MYH6/102118628 [MYH6_7].
  MYH6/102118628 [MYH6_7] binds MYL3 and MYL2.
  MYBPC3 binds MYH6/102118628 [MYH6_7].

[Genes]
  102127700: LOW QUALITY PROTEIN: angiotensin-converting enzyme-like protein Ace3 [K01283; EC 3.4.15.1]
  ACE (102128376): angiotensin-converting enzyme [K01283; EC 3.4.15.1]
  TNF (102139631): tumor necrosis factor [K03156]
  CACNA1C (101865175): voltage-dependent L-type calcium channel subunit alpha-1C isoform X4 [K04850]
  CACNA1D (102138213): voltage-dependent L-type calcium channel subunit alpha-1D isoform X10 [K04851]
  CACNA1F (102119841): voltage-dependent L-type calcium channel subunit alpha-1F isoform X1 [K04853]
  CACNA1S (102131553): voltage-dependent L-type calcium channel subunit alpha-1S isoform X1 [K04857]
  CACNA2D1 (102131750): voltage-dependent calcium channel subunit alpha-2/delta-1 isoform X1 [K04858]
  CACNA2D2 (102115452): voltage-dependent calcium channel subunit alpha-2/delta-2 isoform X8 [K04859]
  CACNA2D3 (102143606): voltage-dependent calcium channel subunit alpha-2/delta-3 isoform X1 [K04860]
  CACNA2D4 (102131855): voltage-dependent calcium channel subunit alpha-2/delta-4 isoform X1 [K04861]
  CACNB1 (102131958): voltage-dependent L-type calcium channel subunit beta-1 isoform X1 [K04862]
  CACNB2 (102130815): voltage-dependent L-type calcium channel subunit beta-2 isoform X1 [K04863]
  CACNB3 (102117465): voltage-dependent L-type calcium channel subunit beta-3 isoform X1 [K04864]
  CACNB4 (102116137): voltage-dependent L-type calcium channel subunit beta-4 isoform X1 [K04865]
  CACNG1 (102138932): voltage-dependent calcium channel gamma-1 subunit [K04866]
  CACNG2 (102145250): voltage-dependent calcium channel gamma-2 subunit isoform X1 [K04867]
  CACNG3 (101926678): voltage-dependent calcium channel gamma-3 subunit isoform X1 [K04868]
  CACNG4 (102137812): voltage-dependent calcium channel gamma-4 subunit isoform X1 [K04869]
  CACNG5 (102136554): voltage-dependent calcium channel gamma-5 subunit [K04870]
  CACNG6 (107128294): voltage-dependent calcium channel gamma-6 subunit isoform X1 [K04871]
  CACNG7 (102120965): voltage-dependent calcium channel gamma-7 subunit isoform X1 [K04872]
  CACNG8 (102118703): voltage-dependent calcium channel gamma-8 subunit [K04873]
  RYR2 (102132307): ryanodine receptor 2 isoform X5 [K04962]
  IL6 (102138971): interleukin-6 precursor [K05405]
  IGF1 (102128018): insulin-like growth factor 1 isoform X3 [K05459]
  LAMA2 (102145776): laminin subunit alpha-2 isoform X1 [K05637]
  LAMA1 (102146003): laminin subunit alpha-1 isoform X2 [K05637]
  ACTG1 (101925802): actin, cytoplasmic 2 [K05692]
  102118153: actin beta/gamma 1 [K05692]
  102120642: actin, cytoskeletal 4-like [K05692]
  ACTB (102139853): actin, cytoplasmic 1 [K05692]
  102145994: actin beta/gamma 1 [K05692]
  ITGB1 (102144610): integrin beta-1 isoform X3 [K05719]
  SLC8A1 (102120906): sodium/calcium exchanger 1 isoform X12 [K05849]
  SLC8A2 (102124700): sodium/calcium exchanger 2 isoform X1 [K05849]
  SLC8A3 (102141225): sodium/calcium exchanger 3 isoform X1 [K05849]
  ATP2A1 (101867165): sarcoplasmic/endoplasmic reticulum calcium ATPase 1 isoform X1 [K05853; EC 7.2.2.10]
  ATP2A2 (101867359): sarcoplasmic/endoplasmic reticulum calcium ATPase 2 isoform X2 [K05853; EC 7.2.2.10]
  ATP2A3 (102114913): sarcoplasmic/endoplasmic reticulum calcium ATPase 3 isoform X1 [K05853; EC 7.2.2.10]
  TNNC1 (102120840): troponin C, slow skeletal and cardiac muscles [K05865]
  DAG1 (102146250): dystroglycan 1 isoform X1 [K06265]
  ITGA2B (102119413): integrin alpha-IIb isoform X4 [K06476]
  ITGA1 (102132675): integrin alpha-1 [K06480]
  ITGA2 (102133302): integrin alpha-2 isoform X1 [K06481]
  ITGA3 (102123329): integrin alpha-3 isoform X1 [K06482]
  ITGA4 (102128433): integrin alpha-4 isoform X1 [K06483]
  ITGA5 (102114969): integrin alpha-5 [K06484]
  ITGA6 (101925271): integrin alpha-6 isoform X3 [K06485]
  ITGAV (102116249): integrin alpha-V isoform X1 [K06487]
  ITGB3 (102117791): integrin beta-3 isoform X1 [K06493]
  ITGB4 (102132595): integrin beta-4 isoform X10 [K06525]
  ITGA7 (102130741): integrin alpha-7 isoform X1 [K06583]
  ITGA8 (102115695): integrin alpha-8 isoform X1 [K06584]
  ITGA9 (102140731): integrin alpha-9 isoform X1 [K06585]
  ITGA10 (102143042): integrin alpha-10 isoform X1 [K06586]
  ITGA11 (102124633): integrin alpha-11 [K06587]
  ITGB5 (102123619): integrin beta-5 [K06588]
  ITGB6 (102122296): integrin beta-6 isoform X1 [K06589]
  ITGB7 (102137082): integrin beta-7 isoform X3 [K06590]
  ITGB8 (102116742): integrin beta-8 isoform X1 [K06591]
  PRKAA2 (102143726): 5'-AMP-activated protein kinase catalytic subunit alpha-2 isoform X1 [K07198; EC 2.7.11.31]
  PRKAA1 (102144683): 5'-AMP-activated protein kinase catalytic subunit alpha-1 isoform X1 [K07198; EC 2.7.11.31]
  PRKAB2 (101925338): 5'-AMP-activated protein kinase subunit beta-2 isoform X1 [K07199]
  PRKAB1 (102133927): 5'-AMP-activated protein kinase subunit beta-1 isoform X1 [K07199]
  PRKAG1 (101865279): 5'-AMP-activated protein kinase subunit gamma-1 isoform X1 [K07200]
  PRKAG2 (102128414): 5'-AMP-activated protein kinase subunit gamma-2 isoform X1 [K07200]
  PRKAG3 (102130217): 5'-AMP-activated protein kinase subunit gamma-3 isoform X6 [K07200]
  DES (102118855): desmin [K07610]
  TPM3 (101925252): tropomyosin alpha-3 chain isoform X3 [K09290]
  102143897: tropomyosin alpha-3 chain-like [K09290]
  102146399: tropomyosin 3 [K09290]
  AGT (101926221): angiotensinogen isoform X1 [K09821]
  MYL2 (102147025): myosin regulatory light chain 2, ventricular/cardiac muscle isoform [K10351]
  DMD (102141166): dystrophin [K10366]
  TPM1 (101864882): tropomyosin alpha-1 chain isoform X15 [K10373]
  TPM2 (102141630): tropomyosin beta chain isoform X1 [K10374]
  TPM4 (101866884): tropomyosin alpha-4 chain isoform X1 [K10375]
  102119621: tropomyosin alpha-4 chain-like [K10375]
  102140314: LOW QUALITY PROTEIN: tropomyosin alpha-4 chain-like [K10375]
  TNNI3 (102122269): troponin I, cardiac muscle [K12044]
  TNNT2 (102135846): troponin T, cardiac muscle isoform X1 [K12045]
  ACTC1 (102135975): actin, alpha cardiac muscle 1 [K12314]
  SGCD (102139267): delta-sarcoglycan [K12563]
  SGCG (102144860): gamma-sarcoglycan [K12564]
  SGCA (102127814): alpha-sarcoglycan [K12565]
  SGCB (102121771): beta-sarcoglycan [K12566]
  TTN (102118847): titin isoform X15 [K12567; EC 2.7.11.1]
  MYBPC3 (102143947): myosin-binding protein C, cardiac-type [K12568]
  EMD (102138141): emerin [K12569]
  LMNA (102125659): lamin isoform X1 [K12641]
  MYL3 (102117313): myosin light chain 3 [K12749]
  CAV3 (102133753): caveolin-3 [K12959]
  NOS1 (102123521): nitric oxide synthase 1 isoform X2 [K13240; EC 1.14.13.39]
  TGFB1 (102129546): transforming growth factor beta-1 proprotein isoform X2 [K13375]
  TGFB2 (101925182): transforming growth factor beta-2 proprotein isoform X1 [K13376]
  TGFB3 (102119907): transforming growth factor beta-3 proprotein isoform X1 [K13377]
  EDN1 (102115765): endothelin-1 [K16366]
  MYH6 (102118251): myosin-6 [K17751]
  102118628: myosin-7 [K17751]
  SSPN (102144893): sarcospan [K22194]
  SNTA1 (102141004): alpha-syntrophin [K24063]
  SNTB2 (101866958): beta-syntrophin [K24064]
  SNTB1 (102128500): beta-syntrophin [K24064]
  DTNA (101865818): dystrobrevin alpha [K26998]
  SGCE (101865326): epsilon-sarcoglycan [K27061]
  SGCZ (102132578): zeta-sarcoglycan [K27062]
